diacylglycerol biosynthesis (PUFA enrichment in oilseed)

Organism: Elaeis guineensis
Source: OilpalmCyc enzyme list, placed on PMN pathways by enzyme name (computationally predicted pathway/genome database)

Identifier: PWY-6804
Pathway class: Fatty Acid and Lipid Biosynthesis
Linked pathways: a phosphatidylcholine -> phospholipid desaturation; a 1,2-diacyl-sn-glycerol -> diacylglycerol and triacylglycerol biosynthesis
Evidence in the reference record: experimental
References: PMID 19833868

Summary (from the reference record of this pathway):
Triacyglycerols (TAG) from vegetable oils are a major source of essential fatty acids in human diet, namely polyunsaturated fatty acids (PUFA) linoleate (18:2) and linolenate (18:3). In oilseeds, TAG is synthesized via the Kennedy pathway, where the precursor diacylglycerol (DAG) is de novo synthesized from glycerol-3-phosphate. In addition to the Kennedy pathway, there are several other paths supplying DAG for TAG biosynthesis during seed development in plants [PMID 19329563]. Since further desaturation of 18:1 to form 18:2 and 18:3 occurs mainly in phosphatidylcholine (PC, see phospholipid desaturation), together, these alternative paths in converting PC to DAG can provide enrichment of the PUFA content in TAG. 1) reverse reaction of CDP-choline:1,2-diacylglycerol cholinephosphotransferase (CPT, 2.7.8.2) Radio tracer studies using microsomes isolated from developing safflower cotyledons indicated that CPT catalyzes a reversible exchange of diacylglycerol moieties between pools of PC and DAG. The maximum activity of CPT coincides with the maximum rate of accumulation of PC and TAG. It is very plausible that the releasing of PUFA-contained DAG from PC, catalyzed by the reverse activity of CPT, may contribute to the enrichment of PUFA in TAG. 2) phosphatidylcholine:diacylglycerol cholinephosphotransferase A novel enzyme was recently isolated from Arabidopsis [PMID 19833868]. The Arabidopsis phosphatidylcholine:diacylglycerol cholinephosphotransferase, encoded by ROD1, catalyzes the transfer of phosphocholine head group from PC to DAG. The interconversion of PC and DAG catalyzed by ROD1 provides a major route through which 18:1 (in DAG) enters PC for further desaturation, and in turn the PUFAs 18:2 and 18:3 (in PC) re-enter to the DAG pool for TAG biosynthesis. Arabidopsis ROD1 mutants had a 40% reduction of 18:2 and 18:3 in the seed TAG. It was postulated that a phospholipase C (3.1.4.3) activity may also generate DAG for TAG synthesis. However no such activity has been reported in developing seeds [PMID 19329563]. Besides the paths depicted here, an acyl editing mechanism also exists that can further enrich PUFA in oilseed TAG [PMID 19329563].

Reaction steps:
1. a phosphatidylcholine + a 1,2-diacyl-sn-glycerol => a 1,2-diacyl-sn-glycerol + a phosphatidylcholine (EC 2.7.8; RXN-12386)
   no enzyme is linked to this step in the database
2. a phosphatidylcholine + CMP + H+ => a 1,2-diacyl-sn-glycerol + CDP-choline (EC 2.7.8.2; RXN-5781)
   enzyme: diacylglycerol cholinephosphotransferase, encoded by p5.00_sc00013_p0221, p5.00_sc00014_p0140, p5.00_sc00001_p0867

Genes (3): p5.00_sc00013_p0221, p5.00_sc00014_p0140, p5.00_sc00001_p0867
